Organism: Rattus norvegicus (translated from human by orthology)

Regulation collected from pathway and interaction resources:
- A0A8I6APQ4 acts on [this gene product] [BioGRID, CellTalkDB, Cellinker, EMBRACE, Fantom5, HINT, HPRD, Ramilowski2015, connectomeDB2020, iTALK; PMID 12006486, 28298427]
- Tph1 (Tryptophan 5-hydroxylase 1) activates [this gene product] [CellTalkDB, Fantom5, HPMR, Wang, iTALK; PMID 32196115, 10953292]
- A0A8I6B409 acts on [this gene product] [CellTalkDB, Fantom5, HPRD, iTALK; PMID 18768750]
- Calm1 (Calmodulin-1) acts on [this gene product] [CellTalkDB, Fantom5, HPRD, iTALK; PMID 18768750]
- Calm2 acts on [this gene product] [CellTalkDB, Fantom5, HPRD, iTALK; PMID 18768750]
- Calm2-ps2 acts on [this gene product] [CellTalkDB, Fantom5, HPRD, iTALK; PMID 18768750]
- Runx1 induces transcription of [this gene product] [Pavlidis2021; PMID 17377532]
- Binding partners, no direction known: Htr2a [HINT, IntAct; PMID 28258217, 30157263]; [this gene product] [HINT, HPRD, IntAct; PMID 15518545, 16195233, 25770211, 28258217]; Mpdz [BioGRID, DOMINO, HINT, HPRD, LMPID, Lit-BM-17, SPIKE; PMID 9537516, 11150294, 12682077]; Tmem147 [HINT, HuRI, IntAct; PMID 33961781, 32296183]

Target: Htr2c
Identifier: A0A8I6A845